Target: RASL11A
Organism: Homo sapiens
Evidence: text mining, prediction, high-throughput screens or automatic expansion of pathway diagrams; not curated as such by hand
Identifier: Q6T310
Protein name: Ras-like protein family member 11A

Text-mined or predicted regulation:
1. Transcription factors without a cited paper, each regulates transcription of RASL11A: CTCF, E2F4, FOXA1, GATA3, STAT1, TFAP2C [PAZAR, DoRothEA confidence D]

Intercellular roles and location: intracellular